UMP biosynthesis via salvage pathway in Streptomyces oceani

Class: Pyrimidine metabolism. Proteins placed by automatic annotation (unreviewed entries).

Sub-pathway: UMP from uracil
Step 1 of 1: uracil phosphoribosyltransferase (EC 2.4.2.9). Genes: upp (AN216_22925, A0A1E7JWK8)
  UMP + diphosphate = 5-phospho-alpha-D-ribose 1-diphosphate + uracil [RHEA:13017]
